EMBL GEMs Staphylococcus lutrae ATCC 700373: Glycine and Serine Metabolism
Organism: Staphylococcus lutrae ATCC 700373
6 reactions and 8 genes.
The model file names no subsystems; reactions are grouped by the subsystem or pathway that their identifiers have in BiGG, VMH, KEGG or MetaCyc, so a group may be only a fragment of its pathway.

reaction | equation | compartment | EC | gene rule | PMID
Glycine hydroxymethyltransferase, reversible | L-Serine + 5,6,7,8-Tetrahydrofolate ⇌ Glycine + H2O + 5,10-Methylenetetrahydrofolate | cytosol | 2.1.2.1 | WP_085236768.1 | -
Glycine C-acetyltransferase | Acetyl-CoA + Glycine ⇌ L-2-Amino-3-oxobutanoate + CoA | cytosol | 2.3.1.37 | WP_085237572.1 | -
Glycerate kinase | ATP + (R)-Glycerate → D-Glycerate 2-phosphate + ADP + H+ | cytosol | 2.7.1.31 | WP_085237059.1 | -
Phosphoglycerate dehydrogenase | 3-Phospho-D-glycerate + NAD+ → 3-Phosphohydroxypyruvate + H+ + NADH | cytosol | 1.1.1.95 | WP_085236215.1 | -
Phosphoserine transaminase | 3-Phosphohydroxypyruvate + L-Glutamate → 2-Oxoglutarate + O-Phospho-L-serine | cytosol | 2.6.1.52 | - | -
L-serine deaminase | L-Serine → Ammonium + Pyruvate | cytosol | 4.3.1.19 | (WP_085237040.1 and WP_085237041.1) or (WP_085238118.1 and WP_085238468.1) | -